16S rRNA modification in Neoehrlichia mikurensis

Genome GCF_024299005.1 (Alphaproteobacteria); 7 of 16 orthologous groups present.

- RsmA, 16S rRNA A1518 and A1519 N6-dimethyltransferase RsmA/KsgA/DIM1 (COG0030; EC 2.1.1.182): LUA81_RS04550 (WP_218213902.1, 264 aa)
- RsmD, 16S rRNA G966 N2-methylase RsmD (COG0742; EC 2.1.1.171): LUA81_RS02745 (WP_218194311.1, 183 aa)
- RsmE, 16S rRNA U1498 N3-methylase RsmE (COG1385; EC 2.1.1.193): LUA81_RS04205 (WP_254815596.1, 241 aa)
- RmsH, 16S rRNA C1402 N4-methylase RsmH (COG0275; EC 2.1.1.199): LUA81_RS04190 (WP_218194089.1, 292 aa)
- RimM, 16S rRNA maturation factor RimM (COG0806): LUA81_RS01870 (WP_218193681.1, 169 aa)
- YbeY, 16S rRNA maturation RNase YbeY (COG0319): LUA81_RS01815 (WP_218193688.1, 150 aa)
- RlmE, 16S rRNA U1369 methylase RlmE/FtsJ (COG0293): LUA81_RS04580 (WP_218194533.1, 195 aa)
Not found in this genome: RsmB (COG0144), RsmC (COG2813), RsmG (COG0357), RsmI (COG0313), RsuA (COG1187), IMP4 (COG2136), Nop10 (COG2260), Tsr3 (COG2042), GAR1 (COG3277)
